Phospholipid metabolism in Mycobacterium tuberculosis H37Ra

Class: Lipid metabolism. Proteins placed by automatic annotation (unreviewed entries).

Member: CDP-diacylglycerol--glycerol-3-phosphate 1-phosphatidyltransferase (EC 2.7.8.5). Genes: pgsA3 (MRA_2772, A5U699)
  a CDP-1,2-diacyl-sn-glycerol + sn-glycerol 3-phosphate = a 1,2-diacyl-sn-glycero-3-phospho-(1'-sn-glycero-3'-phosphate) + CMP + H(+) [RHEA:12593]
Other members. Genes: pgsA2 (MRA_1834, A5U3I9)
